Ociad1
Organism: Rattus norvegicus (translated from human by orthology)
Identifier: A0A8I6GM27

Regulation collected from pathway and interaction resources:
Binding partners, no direction known: Slc30a3 [HINT, HuRI, IntAct; PMID 33961781, 32296183]